A KEGG organism pathway
Organism: Methylomarinovum tepidoasis (Prokaryotes > Bacteria > other Gammaproteobacteria > Methylomarinovum)
Projected from a reference pathway through KEGG orthologs, so not all of it need apply to this organism.
Only part of this genome's gene assignments is listed here.

[Reactions]
- Palmitoyl-CoA => Hexadecanoic acid. Palmitoyl-CoA + H2O <=> CoA + Hexadecanoic acid (R01274, EC 3.1.2.2, 3.1.2.-). Catalysed by acyl-CoA thioesterase I: MIN45_P1036.
- Stearoyl-CoA => Oleoyl-CoA. Stearoyl-CoA + 2 Ferrocytochrome b5 + Oxygen + 2 H+ <=> Oleoyl-CoA + 2 Ferricytochrome b5 + 2 H2O (R02222, EC 1.14.19.1). Catalysed by stearoyl-CoA desaturase (Delta-9 desaturase): MIN45_P0472.
- Palmitoyl-CoA => Palmitoleoyl-CoA. Palmitoyl-CoA + 2 Ferrocytochrome b5 + Oxygen + 2 H+ <=> Palmitoleoyl-CoA + 2 Ferricytochrome b5 + 2 H2O (R12173, EC 1.14.19.1). Catalysed by stearoyl-CoA desaturase (Delta-9 desaturase): MIN45_P0472.

The pathway described above: Biosynthesis of unsaturated fatty acids - Methylomarinovum tepidoasis
KEGG pathway meiy01040
Class: Metabolism > Lipid metabolism
